Organism: Mycolicibacterium llatzerense. Proteins placed by automatic annotation (unreviewed entries).

Sub-pathway: sulfite from sulfate
Step 1 of 3: sulfate adenylyltransferase (EC 2.7.7.4). Genes: cysD (TL10_21230, A0A0D1LA45)
  sulfate + ATP + H(+) = adenosine 5'-phosphosulfate + diphosphate [RHEA:18133]
Step 1 of 3: sulfate adenylyltransferase (EC 2.7.7.4); adenylyl-sulfate kinase (EC 2.7.1.25). Genes: cysC (TL10_12175, A0A0D1J4T4), cysC (TL10_21225, A0A0D1LGB7)
  sulfate + ATP + H(+) = adenosine 5'-phosphosulfate + diphosphate [RHEA:18133]
  adenosine 5'-phosphosulfate + ATP = 3'-phosphoadenylyl sulfate + ADP + H(+) [RHEA:24152]

Pathway: hydrogen sulfide biosynthesis (sulfur metabolism) in Mycolicibacterium llatzerense.
